Thymidylate biosynthesis in Sphingobacterium lactis DSM 22361

Genome GCF_011046555.1 (Bacteroidota); 3 of 7 orthologous groups present.

- Dcd, dCTP deaminase (COG0717; EC 3.5.4.13): G6N79_RS04285 (WP_103905591.1, 178 aa)
  dCTP + H2O + H(+) = dUTP + NH4(+)
- ThyA, Thymidylate synthase (COG0207; EC 2.1.1.45): G6N79_RS16175 (WP_103907726.1, 273 aa)
  dUMP + (6R)-5,10-methylene-5,6,7,8-tetrahydrofolate = 7,8-dihydrofolate + dTMP
- Tmk, Thymidylate kinase (COG0125; EC 2.7.4.9): G6N79_RS14825 (WP_103905986.1, 211 aa)
  dTMP + ATP = dTDP + ADP
Not found in this genome: NrdD (COG1328), Dut (COG0756), Dut2 (COG4508), ThyX (COG1351)
